Beta-ketoadipate pathway in Paracoccus alcaliphilus

Class: Aromatic compound metabolism. Proteins placed by automatic annotation (unreviewed entries).

Sub-pathway: 5-oxo-4,5-dihydro-2-furylacetate from catechol
Step 1 of 3: catechol 1,2-dioxygenase (EC 1.13.11.1). Genes: SAMN04489859_105912 (A0A1H8NG12)
  catechol + O2 = cis,cis-muconate + 2 H(+) [RHEA:23852]
Step 3 of 3: muconolactone Delta-isomerase (EC 5.3.3.4). Genes: SAMN04489859_105911 (A0A1H8NFN4)
  (S)-muconolactone = (4,5-dihydro-5-oxofuran-2-yl)-acetate [RHEA:12348]
